Ubiquinone biosynthesis in Muriicola soli MMS17-SY002

Genome GCF_004139715.1 (Bacteroidota); 4 of 9 orthologous groups present.

- UbiA, 4-hydroxybenzoate polyprenyltransferase (COG0382; EC 2.5.1.39): EQY75_RS11250 (WP_129605900.1, 301 aa)
- UbiH, 2-polyprenyl-6-methoxyphenol hydroxylase (COG0654; EC 1.14.13.240): EQY75_RS02355 (WP_129606896.1, 452 aa)
- AarF, Probable protein kinase of UbiI (COG0661): EQY75_RS02930 (WP_129602733.1, 435 aa)
- UbiG, 2-polyprenyl-6-hydroxyphenol methylase (COG2227; EC 2.1.1.222): EQY75_RS03420 (WP_246019977.1, 200 aa), EQY75_RS06035 (WP_129603775.1, 241 aa), EQY75_RS09885 (WP_129605469.1, 237 aa), EQY75_RS13070 (WP_129606559.1, 277 aa)
Not found in this genome: UbiC (COG3161), UbiD (COG0043), UbiX (COG0163), COQ7 (COG2941), COQ4 (COG5031)
